Clusters of the STRING functional association network
Organism: Physcomitrium patens
Each line gives the genes, then the name.

PHYPA_029771, PHYPA_027268, PHYPA_022709, PHYPA_029856, PHYPA_007627 -> Mixed, incl. Probable zinc-ribbon domain, and AH/BAR domain superfamily
PHYPA_021973, PHYPA_020937, PHYPA_019315, PHYPA_008965, PHYPA_007421 -> Single-stranded DNA-binding protein, and Caulimovirus viroplasmin
PHYPA_028716, PHYPA_028726, PHYPA_027714, PHYPA_027715, PHYPA_024812, PHYPA_024864, PHYPA_020499, PHYPA_019514, PHYPA_019999, PHYPA_015417, PHYPA_014101, PHYPA_011527, PHYPA_011538, PHYPA_011879, PHYPA_004856, PHYPA_000280, ppabca4, PHYPA_015196, PHYPA_022072, PHYPA_013696, PHYPA_013906, PHYPA_022221, PHYPA_017632, PHYPA_024422, PHYPA_009968, PHYPA_018116 -> Mixed, incl. VID27 C-terminal WD40-like domain, and Multicellular organismal movement
PHYPA_028726, PHYPA_027714, PHYPA_027715, PHYPA_024864, PHYPA_019514, PHYPA_014101, PHYPA_011538, PHYPA_011879, PHYPA_004856, PHYPA_000280, ppabca4, PHYPA_015196, PHYPA_022072, PHYPA_013696, PHYPA_013906, PHYPA_024422, PHYPA_009968, PHYPA_018116 -> Mixed, incl. VID27 C-terminal WD40-like domain, and The RING-variant domain is a C4HC3 zinc-finger like motif found in a number of cellular and viral proteins. Some of these proteins have been shown both in vivo and in vitro to have ubiquitin E3 ligase activity.
PHYPA_028726, PHYPA_024864, PHYPA_019514, PHYPA_014101, PHYPA_011538, PHYPA_004856, ppabca4, PHYPA_015196, PHYPA_013906, PHYPA_009968, PHYPA_018116 -> Mixed, incl. VID27 C-terminal WD40-like domain, and The RING-variant domain is a C4HC3 zinc-finger like motif found in a number of cellular and viral proteins. Some of these proteins have been shown both in vivo and in vitro to have ubiquitin E3 ligase activity.
PHYPA_014101, PHYPA_011538, PHYPA_015196, PHYPA_009968, PHYPA_018116 -> VID27 C-terminal WD40-like domain, and Triose-phosphate Transporter family
PHYPA_027714, PHYPA_027715, PHYPA_011879, PHYPA_000280, PHYPA_022072, PHYPA_013696, PHYPA_024422 -> Mixed, incl. Inositol phosphoceramide metabolic process, and VID27 C-terminal WD40-like domain
PHYPA_024812, PHYPA_020499, PHYPA_015417, PHYPA_011527, PHYPA_017632 -> Multicellular organismal movement, and LysM domain
PHYPA_023295, PHYPA_019146, PHYPA_001290, PHYPA_010336, PHYPA_002980 -> Storage vacuole
PHYPA_031164, PHYPA_030682, PHYPA_029573, PHYPA_028719, PHYPA_027517, PHYPA_028202, PHYPA_028294, PHYPA_028318, PHYPA_026547, PHYPA_026729, PHYPA_025697, PHYPA_026145, PHYPA_026144, PHYPA_026330, PHYPA_026351, PHYPA_025179, PHYPA_023737, PHYPA_023921, PHYPA_022777, PHYPA_022404, PHYPA_022439, PHYPA_022446, PHYPA_021267, PHYPA_019141, PHYPA_019197, PHYPA_019198, PHYPA_017860, PHYPA_018124, PHYPA_018150, PHYPA_018186, PHYPA_018481, PHYPA_016886, PHYPA_016885, PHYPA_015772, PHYPA_015810, PHYPA_016651, PHYPA_014542, PHYPA_013218, PHYPA_013162, PHYPA_011529, PHYPA_011587, PHYPA_011923, PHYPA_012055, PHYPA_010684, PHYPA_009173, PHYPA_009314, PHYPA_007335, PHYPA_005719, PHYPA_007008, PHYPA_003851, PHYPA_000005, PHYPA_000730, PHYPA_000777, PHYPA_022654, PHYPA_012521, PHYPA_029889, PHYPA_023744, PHYPA_014635, lrrp -> Mixed, incl. Leucine Rich Repeat, and Apoptotic protease-activating factors, helical domain
PHYPA_031164, PHYPA_030682, PHYPA_028719, PHYPA_027517, PHYPA_028202, PHYPA_028294, PHYPA_028318, PHYPA_026547, PHYPA_026729, PHYPA_025697, PHYPA_026145, PHYPA_026144, PHYPA_026330, PHYPA_026351, PHYPA_025179, PHYPA_023737, PHYPA_023921, PHYPA_022777, PHYPA_022404, PHYPA_022446, PHYPA_021267, PHYPA_019141, PHYPA_019198, PHYPA_017860, PHYPA_018124, PHYPA_018150, PHYPA_018186, PHYPA_018481, PHYPA_016886, PHYPA_016885, PHYPA_015772, PHYPA_015810, PHYPA_016651, PHYPA_014542, PHYPA_013218, PHYPA_013162, PHYPA_011587, PHYPA_011923, PHYPA_012055, PHYPA_010684, PHYPA_009173, PHYPA_009314, PHYPA_007335, PHYPA_005719, PHYPA_003851, PHYPA_000005, PHYPA_000730, PHYPA_012521, PHYPA_029889, PHYPA_023744, PHYPA_014635, lrrp -> Mixed, incl. Leucine Rich Repeat, and Apoptotic protease-activating factors, helical domain
PHYPA_031164, PHYPA_030682, PHYPA_028719, PHYPA_027517, PHYPA_028202, PHYPA_028294, PHYPA_028318, PHYPA_026547, PHYPA_026729, PHYPA_025697, PHYPA_026145, PHYPA_026144, PHYPA_026330, PHYPA_026351, PHYPA_025179, PHYPA_023737, PHYPA_023921, PHYPA_022777, PHYPA_022446, PHYPA_021267, PHYPA_019141, PHYPA_019198, PHYPA_018124, PHYPA_018150, PHYPA_018481, PHYPA_016886, PHYPA_016885, PHYPA_015772, PHYPA_015810, PHYPA_016651, PHYPA_014542, PHYPA_013218, PHYPA_013162, PHYPA_011587, PHYPA_012055, PHYPA_010684, PHYPA_009173, PHYPA_009314, PHYPA_005719, PHYPA_003851, PHYPA_000005, PHYPA_000730, PHYPA_012521, PHYPA_014635 -> Mixed, incl. Leucine Rich Repeat, and ADP binding
PHYPA_031164, PHYPA_028719, PHYPA_027517, PHYPA_028294, PHYPA_028318, PHYPA_026729, PHYPA_025697, PHYPA_026145, PHYPA_026144, PHYPA_026330, PHYPA_026351, PHYPA_025179, PHYPA_023737, PHYPA_023921, PHYPA_022777, PHYPA_022446, PHYPA_021267, PHYPA_019141, PHYPA_019198, PHYPA_018150, PHYPA_018481, PHYPA_016886, PHYPA_016885, PHYPA_015772, PHYPA_015810, PHYPA_014542, PHYPA_013218, PHYPA_011587, PHYPA_012055, PHYPA_010684, PHYPA_009173, PHYPA_009314, PHYPA_005719, PHYPA_003851, PHYPA_000005, PHYPA_000730, PHYPA_012521, PHYPA_014635 -> Mixed, incl. Leucine Rich Repeat, and Leucine-rich repeats, typical (most populated) subfamily
PHYPA_031164, PHYPA_027517, PHYPA_028318, PHYPA_026145, PHYPA_026144, PHYPA_026351, PHYPA_025179, PHYPA_023737, PHYPA_023921, PHYPA_022777, PHYPA_022446, PHYPA_021267, PHYPA_019141, PHYPA_019198, PHYPA_018150, PHYPA_018481, PHYPA_016886, PHYPA_015772, PHYPA_015810, PHYPA_014542, PHYPA_013218, PHYPA_011587, PHYPA_010684, PHYPA_009173, PHYPA_005719, PHYPA_000005, PHYPA_000730, PHYPA_012521, PHYPA_014635 -> Mixed, incl. Leucine Rich Repeat, and Leucine-rich repeats, typical (most populated) subfamily
PHYPA_031164, PHYPA_027517, PHYPA_028318, PHYPA_026145, PHYPA_026144, PHYPA_026351, PHYPA_025179, PHYPA_023737, PHYPA_023921, PHYPA_022446, PHYPA_018150, PHYPA_018481, PHYPA_016886, PHYPA_015772, PHYPA_014542, PHYPA_013218, PHYPA_011587, PHYPA_010684, PHYPA_009173, PHYPA_005719, PHYPA_000005, PHYPA_000730, PHYPA_012521, PHYPA_014635 -> Mixed, incl. Leucine Rich Repeat, and Leucine-rich repeats, typical (most populated) subfamily
PHYPA_031164, PHYPA_028318, PHYPA_026145, PHYPA_026144, PHYPA_026351, PHYPA_023737, PHYPA_023921, PHYPA_022446, PHYPA_018481, PHYPA_015772, PHYPA_014542, PHYPA_013218, PHYPA_011587, PHYPA_010684, PHYPA_009173, PHYPA_005719, PHYPA_000005, PHYPA_000730, PHYPA_012521 -> Mixed, incl. Leucine Rich Repeat, and ADP binding
PHYPA_031164, PHYPA_026145, PHYPA_026144, PHYPA_023737, PHYPA_022446, PHYPA_018481, PHYPA_014542, PHYPA_011587, PHYPA_010684, PHYPA_005719, PHYPA_000005, PHYPA_012521 -> Mixed, incl. Leucine Rich Repeat, and Structural constituent of cell wall
PHYPA_031164, PHYPA_026145, PHYPA_023737, PHYPA_018481, PHYPA_011587 -> Mixed, incl. Leucine-rich repeats, typical (most populated) subfamily, and Leucine Rich repeat
PHYPA_027517, PHYPA_025179, PHYPA_018150, PHYPA_016886, PHYPA_014635 -> Leucine-rich repeats, typical (most populated) subfamily, and Leucine Rich Repeat
PHYPA_022777, PHYPA_021267, PHYPA_019141, PHYPA_019198, PHYPA_015810 -> Mixed, incl. BspA type Leucine rich repeat region, and Leucine-rich repeats, typical (most populated) subfamily
PHYPA_028294, PHYPA_026729, PHYPA_025697, PHYPA_026330, PHYPA_009314 -> Mixed, incl. Zinc finger, ZZ-type, and Leucine Rich Repeat
PHYPA_030682, PHYPA_028202, PHYPA_026547, PHYPA_018124, PHYPA_016651, PHYPA_013162 -> Mixed, incl. Toll/interleukin-1 receptor homology (TIR) domain, and Leucine Rich Repeat
PHYPA_022404, PHYPA_018186, PHYPA_011923, PHYPA_007335, PHYPA_023744, lrrp -> Mixed, incl. Leucine-rich repeats, typical (most populated) subfamily, and Leucine Rich Repeat
PHYPA_030129, PHYPA_028601, PHYPA_028250, PHYPA_028324, PHYPA_026381, PHYPA_024574, PHYPA_022535, PHYPA_019244, PHYPA_019865, PHYPA_020165, PHYPA_018160, PHYPA_018547, PHYPA_015421, PHYPA_014247, PHYPA_012587, PHYPA_013191, PHYPA_010963, PHYPA_011381, PHYPA_008661, PHYPA_008758, PHYPA_009292, PHYPA_005871, PHYPA_006890, PHYPA_003944, PHYPA_005026, PHYPA_005384, PHYPA_005433, PHYPA_002059, PHYPA_002443, PHYPA_002475, PHYPA_003108, PHYPA_003277, PHYPA_003502, PHYPA_001031, PHYPA_001487, PHYPA_027812, PHYPA_025816, PHYPA_012559, PHYPA_002553, PHYPA_019411, PHYPA_030187, rpl6, rpl5, rpl16, rps3, rps19, ORF533, sdh4, tatC, rps4, ccmF, ccmFN, ccmC, ccmB, rps1, atp8, atp4, ORF622, rpl32 -> Mixed, incl. Mitochondrion, and Domain X
PHYPA_024689, PHYPA_025368, PHYPA_016922, PHYPA_008565, PHYPA_003854 -> Mixed, incl. Leucine-rich repeat, and Apoptotic protease-activating factors, helical domain
PHYPA_031292, PHYPA_027508, PHYPA_019473, PHYPA_017708, PHYPA_000180 -> Mixed, incl. Leucine-rich repeats, typical (most populated) subfamily, and Leucine Rich Repeat
PHYPA_030129, PHYPA_028601, PHYPA_028250, PHYPA_028324, PHYPA_024574, PHYPA_022535, PHYPA_019244, PHYPA_019865, PHYPA_020165, PHYPA_018160, PHYPA_018547, PHYPA_015421, PHYPA_014247, PHYPA_012587, PHYPA_013191, PHYPA_010963, PHYPA_011381, PHYPA_008661, PHYPA_008758, PHYPA_009292, PHYPA_006890, PHYPA_003944, PHYPA_005026, PHYPA_005433, PHYPA_002059, PHYPA_002443, PHYPA_003108, PHYPA_003277, PHYPA_003502, PHYPA_001031, PHYPA_001487, PHYPA_027812, PHYPA_025816, PHYPA_012559, PHYPA_002553, PHYPA_019411, rpl6, rpl5, rpl16, rps3, rps19, ORF533, sdh4, tatC, rps4, ccmF, ccmFN, ccmC, ccmB, rps1, atp8, atp4, ORF622, rpl32 -> Mixed, incl. Mitochondrion, and Domain X
PHYPA_028671, PHYPA_022723, PHYPA_022407, PHYPA_022473, PHYPA_021328, PHYPA_014482, PHYPA_013357, PHYPA_013114, PHYPA_011987, PHYPA_008864, PHYPA_008938, PHYPA_009176, PHYPA_003864, PHYPA_004589, PHYPA_001755 -> BspA type Leucine rich repeat region, and Disease resistance protein, RPW8-like
PHYPA_028671, PHYPA_022723, PHYPA_022407, PHYPA_022473, PHYPA_013357, PHYPA_011987, PHYPA_008864, PHYPA_008938, PHYPA_009176, PHYPA_004589 -> BspA type Leucine rich repeat region (6 copies), and Disease resistance protein, RPW8-like
PHYPA_028671, PHYPA_022723, PHYPA_011987, PHYPA_008864, PHYPA_009176 -> Disease resistance protein, RPW8-like, and Leucine-rich repeat domain superfamily
PHYPA_030129, PHYPA_028601, PHYPA_028250, PHYPA_024574, PHYPA_022535, PHYPA_019244, PHYPA_019865, PHYPA_020165, PHYPA_018160, PHYPA_018547, PHYPA_015421, PHYPA_012587, PHYPA_013191, PHYPA_008661, PHYPA_008758, PHYPA_009292, PHYPA_006890, PHYPA_003944, PHYPA_005433, PHYPA_002059, PHYPA_002443, PHYPA_003108, PHYPA_003277, PHYPA_003502, PHYPA_001031, PHYPA_001487, PHYPA_027812, PHYPA_025816, PHYPA_012559, PHYPA_002553, PHYPA_019411, rpl6, rpl5, rpl16, rps3, rps19, ORF533, sdh4, tatC, rps4, ccmF, ccmFN, ccmC, ccmB, rps1, atp8, atp4, ORF622, rpl32 -> Mixed, incl. Domain X, and Mitochondrion
PHYPA_030129, PHYPA_028601, PHYPA_024574, PHYPA_022535, PHYPA_019244, PHYPA_019865, PHYPA_020165, PHYPA_018160, PHYPA_018547, PHYPA_015421, PHYPA_012587, PHYPA_013191, PHYPA_008661, PHYPA_008758, PHYPA_009292, PHYPA_003944, PHYPA_005433, PHYPA_002059, PHYPA_002443, PHYPA_003108, PHYPA_001031, PHYPA_001487, PHYPA_027812, PHYPA_025816, PHYPA_012559, PHYPA_002553, PHYPA_019411, rpl6, rpl5, rpl16, rps3, rps19, ORF533, rps4, ORF622, rpl32 -> Mixed, incl. Mitochondrial ribosome, and Reverse transcriptase domain
PHYPA_023976, PHYPA_020159, PHYPA_017412, PHYPA_015370, PHYPA_013296, PHYPA_013344, PHYPA_013378, PHYPA_013153, PHYPA_010497, PHYPA_003212, PHYPA_025443 -> Disease resistance protein, RPW8-like, and Leucine-rich repeat domain superfamily
PHYPA_020159, PHYPA_015370, PHYPA_013296, PHYPA_010497, PHYPA_025443 -> Disease resistance protein, RPW8-like, and Leucine-rich repeat domain superfamily
PHYPA_023976, PHYPA_017412, PHYPA_013344, PHYPA_013378, PHYPA_003212 -> Disease resistance protein, RPW8-like, and Leucine-rich repeat domain superfamily
PHYPA_030129, PHYPA_028601, PHYPA_022535, PHYPA_020165, PHYPA_018160, PHYPA_018547, PHYPA_012587, PHYPA_013191, PHYPA_008661, PHYPA_008758, PHYPA_003944, PHYPA_005433, PHYPA_002443, PHYPA_003108, PHYPA_001031, PHYPA_001487, PHYPA_027812, PHYPA_025816, PHYPA_012559, PHYPA_002553, PHYPA_019411, rpl6, rpl5, rpl16, rps3, rps19, rps4, rpl32 -> Mixed, incl. Mitochondrial ribosome, and Eukaryotic mitochondrial regulator protein
PHYPA_030508, PHYPA_030583, PHYPA_029406, PHYPA_030001, PHYPA_028454, PHYPA_029173, PHYPA_027512, PHYPA_028058, PHYPA_026516, PHYPA_025616, PHYPA_025761, PHYPA_023541, PHYPA_023196, PHYPA_023348, PHYPA_021408, PHYPA_018065, PHYPA_017621, PHYPA_016218, PHYPA_015091, PHYPA_015210, PHYPA_014237, PHYPA_012439, PHYPA_012517, PHYPA_011853, PHYPA_009868, PHYPA_008409, PHYPA_008583, PHYPA_009110, PHYPA_008230, PHYPA_006056, PHYPA_006196, PHYPA_006193, PHYPA_006684, PHYPA_006708, PHYPA_002155, PHYPA_002770, PHYPA_003100, PHYPA_010736, PHYPA_001346, PHYPA_010037, PHYPA_016440, PHYPA_004833, PHYPA_028364, PHYPA_013452, PHYPA_007392, PHYPA_029260, PHYPA_006806, PHYPA_017957, PHYPA_002593, PHYPA_019466, PHYPA_019918, PHYPA_014734, PHYPA_001452, PHYPA_000920, PHYPA_030951, PHYPA_031150 -> Mixed, incl. CTLH, C-terminal LisH motif, and Yip1 domain
PHYPA_029406, PHYPA_030001, PHYPA_028454, PHYPA_028058, PHYPA_026516, PHYPA_025616, PHYPA_023541, PHYPA_023348, PHYPA_021408, PHYPA_018065, PHYPA_016218, PHYPA_015210, PHYPA_014237, PHYPA_012439, PHYPA_012517, PHYPA_011853, PHYPA_009868, PHYPA_008583, PHYPA_009110, PHYPA_006056, PHYPA_006196, PHYPA_001346, PHYPA_010037, PHYPA_016440, PHYPA_004833, PHYPA_028364, PHYPA_007392, PHYPA_029260, PHYPA_002593, PHYPA_019466, PHYPA_019918, PHYPA_030951 -> CTLH/CRA C-terminal to LisH motif domain, and Yippee family
PHYPA_030129, PHYPA_028601, PHYPA_022535, PHYPA_020165, PHYPA_018160, PHYPA_012587, PHYPA_008661, PHYPA_008758, PHYPA_003944, PHYPA_005433, PHYPA_002443, PHYPA_003108, PHYPA_001031, PHYPA_025816, PHYPA_012559, PHYPA_002553, PHYPA_019411, rpl6, rpl5, rpl16, rps3, rps19, rps4 -> Mixed, incl. Mitochondrial ribosome, and Ribosomal protein S3, mitochondrial, plant
PHYPA_030001, PHYPA_028454, PHYPA_028058, PHYPA_026516, PHYPA_023541, PHYPA_021408, PHYPA_016218, PHYPA_015210, PHYPA_014237, PHYPA_012439, PHYPA_012517, PHYPA_011853, PHYPA_009868, PHYPA_009110, PHYPA_006056, PHYPA_006196, PHYPA_001346, PHYPA_010037, PHYPA_016440, PHYPA_028364, PHYPA_007392, PHYPA_029260, PHYPA_002593, PHYPA_019466, PHYPA_019918 -> CTLH/CRA C-terminal to LisH motif domain, and Yippee family
